EMBL GEMs Shewanella benthica KT99: Citric Acid Cycle
Organism: Shewanella benthica KT99
9 reactions and 10 genes.
The model file names no subsystems; reactions are grouped by the subsystem or pathway that their identifiers have in BiGG, VMH, KEGG or MetaCyc, so a group may be only a fragment of its pathway.

1. Fumarase (FUM), EC 4.2.1.2
   Fumarate + H2O <-> L-Malate  (cytosol)
   Genes: WP_040571578.1

2. Malate dehydrogenase (MDH), EC 1.1.1.37
   L-Malate + NAD+ <-> H+ + NADH + Oxaloacetate  (cytosol)
   Genes: WP_005497139.1

3. Citrate synthase (CS), EC 2.3.3.3
   Acetyl-CoA + H2O + Oxaloacetate -> Citrate + CoA + H+  (cytosol)
   Genes: WP_005501216.1

4. Aconitase (ACONT), EC 4.2.1.3
   Citrate <-> Isocitrate  (cytosol)
   Genes: WP_005500283.1

5. Aconitase (half-reaction B, Isocitrate hydro-lyase) (ACONTb), EC 4.2.1.3
   Cis-Aconitate + H2O <-> Isocitrate  (cytosol)
   Genes: WP_005500283.1

6. Isocitrate dehydrogenase (NADP) (ICDHyr), EC 1.1.1.42
   Isocitrate + NADP+ <-> 2-Oxoglutarate + CO2 + NADPH  (cytosol)
   Genes: WP_005500729.1

7. 2-Oxogluterate dehydrogenase (AKGDH), EC 2.3.1.61
   2-Oxoglutarate + CoA + NAD+ -> CO2 + NADH + Succinyl-CoA  (cytosol)
   Genes: WP_005502651.1 and WP_005503520.1 and WP_040571917.1

8. Succinyl-CoA synthetase (ADP-forming) (SUCOAS), EC 6.2.1.5
   ATP + CoA + Succinate <-> ADP + Phosphate + Succinyl-CoA  (cytosol)
   Genes: WP_005502660.1 and WP_005502666.1

9. Aconitase (half-reaction A, Citrate hydro-lyase) (ACONTa), EC 4.2.1.3
   Citrate <-> Cis-Aconitate + H2O  (cytosol)
   Genes: WP_005500283.1

Genes: WP_005500283.1, WP_005502651.1, WP_005503520.1, WP_040571917.1, WP_005501216.1, WP_040571578.1, WP_005500729.1, WP_005497139.1, WP_005502660.1, WP_005502666.1